MapMan bin: Protein homeostasis > ubiquitin-proteasome system > ubiquitin-fold protein deconjugation > ubiquitin deconjugation > UBP deubiquitinase activities > deubiquitinase (UBP15-21)
Species: Lolium perenne
Database: MapMan bin assignment (PLAZA 5.0)
Identifier: 19.2.3.1.1.6
Parent bin: Protein homeostasis > ubiquitin-proteasome system > ubiquitin-fold protein deconjugation > ubiquitin deconjugation > UBP deubiquitinase activities

Genes assigned to this bin (4):
V3.Lp_chr7_0.1G11790, V3.Lp_chr7_0.1G5056, V3.Lp_chr5_0G14604, V3.Lp_chr6_0G8468
